L-methionine biosynthesis via salvage pathway in Aotus nancymaae

Class: Amino-acid biosynthesis. Proteins placed by automatic annotation (unreviewed entries).

Sub-pathway: S-methyl-5-thio-alpha-D-ribose 1-phosphate from S-methyl-5'-thioadenosine (phosphorylase route)
Step 1 of 1: S-methyl-5'-thioadenosine phosphorylase (EC 2.4.2.28). Genes: MTAP (A0A2K5DQM9)
  S-methyl-5'-thioadenosine + phosphate = 5-(methylsulfanyl)-alpha-D-ribose 1-phosphate + adenine [RHEA:11852]

Sub-pathway: L-methionine from S-methyl-5-thio-alpha-D-ribose 1-phosphate
Step 1 of 6: S-methyl-5-thioribose-1-phosphate isomerase (EC 5.3.1.23). Genes: MRI1 (A0A2K5CAB9)
  5-(methylsulfanyl)-alpha-D-ribose 1-phosphate = 5-(methylsulfanyl)-D-ribulose 1-phosphate [RHEA:19989]
Step 2 of 6: methylthioribulose 1-phosphate dehydratase (EC 4.2.1.109). Genes: APIP (A0A2K5F9Z2)
  5-(methylsulfanyl)-D-ribulose 1-phosphate = 5-methylsulfanyl-2,3-dioxopentyl phosphate + H2O [RHEA:15549]
Step 3 of 6: acireductone synthase (EC 3.1.3.77). Genes: ENOPH1 (A0A2K5D5I8)
  5-methylsulfanyl-2,3-dioxopentyl phosphate + H2O = 1,2-dihydroxy-5-(methylsulfanyl)pent-1-en-3-one + phosphate [RHEA:21700]
Step 5 of 6: acireductone dioxygenase (Ni(2+)-requiring) (EC 1.13.11.53); acireductone dioxygenase (Fe(2+)-requiring) (EC 1.13.11.54). Genes: ADI1 (A0A2K5CPA7)
  1,2-dihydroxy-5-(methylsulfanyl)pent-1-en-3-one + O2 = 3-(methylsulfanyl)propanoate + CO + formate + 2 H(+) [RHEA:14161]
  1,2-dihydroxy-5-(methylsulfanyl)pent-1-en-3-one + O2 = 4-methylsulfanyl-2-oxobutanoate + formate + 2 H(+) [RHEA:24504]
Step 5 of 6: acireductone dioxygenase (Fe(2+)-requiring) (EC 1.13.11.54); acireductone dioxygenase (Ni(2+)-requiring) (EC 1.13.11.53). Genes: ADI1 (A0A2K5CPB4)
  1,2-dihydroxy-5-(methylsulfanyl)pent-1-en-3-one + O2 = 4-methylsulfanyl-2-oxobutanoate + formate + 2 H(+) [RHEA:24504]
  1,2-dihydroxy-5-(methylsulfanyl)pent-1-en-3-one + O2 = 3-(methylsulfanyl)propanoate + CO + formate + 2 H(+) [RHEA:14161]
